Methylglyoxal degradation in Rubrivivax albus

Class: Secondary metabolite metabolism. Proteins placed by automatic annotation (unreviewed entries).

Sub-pathway: (R)-lactate from methylglyoxal
Step 1 of 2: lactoylglutathione lyase (EC 4.4.1.5). Genes: gloA (ENE75_20995, A0A3S2UM47)
  (R)-S-lactoylglutathione = methylglyoxal + glutathione [RHEA:19069]
Step 2 of 2: hydroxyacylglutathione hydrolase (EC 3.1.2.6). Genes: gloB (ENE75_15440, A0A437JTU7)
  an S-(2-hydroxyacyl)glutathione + H2O = a 2-hydroxy carboxylate + glutathione + H(+) [RHEA:21864]
